Thiamine metabolism in unclassified Lachnospiraceae (metagenomic species pangenome msp_1010)
Subsystem of Gut microbiome atlas model msp_1010, a genome-scale metabolic model of unclassified Lachnospiraceae (metagenomic species pangenome msp_1010). It holds 10 reactions.
The model file names no subsystems; reactions are grouped by the subsystem or pathway that their identifiers have in BiGG, VMH, KEGG or MetaCyc, so a group may be only a fragment of its pathway.

reaction | equation | compartment | EC | gene rule | PMID
ATP:4-amino-5-hydroxymethyl-2-methylpyrimidine 5-phosphotransferase | ATP + Toxopyrimidine → ADP + 4-Amino-5-phosphomethyl-2-methylpyrimidine | cytosol | 2.7.1.49 | - | -
ATP:4-amino-2-methyl-5-phosphomethylpyrimidine phosphotransferase | ATP + 4-Amino-5-phosphomethyl-2-methylpyrimidine ⇌ ADP + 4-Amino-2-methyl-5-diphosphomethylpyrimidine | cytosol | 2.7.4.7 | - | -
2-Methyl-4-amino-5-hydroxymethylpyrimidine-diphosphate:4-methyl-5- | H+ + 4-Methyl-5--2-phosphoethyl-thiazole + 4-Amino-2-methyl-5-diphosphomethylpyrimidine ⇌ PPi + Thiamine phosphate | cytosol | 2.5.1.3 | - | -
thiamin phosphatase, extracellular | H2O + Thiamine phosphate → Phosphate + H+ + Thiamin | cytosol | 3.1.3.-, 3.1.3.2 | - | -
ATP:thiamin pyrophosphotransferase | ATP + Thiamin → AMP + TPP | cytosol | 2.7.6.2 | - | -
Thiamin diphosphate phosphohydrolase | H2O + TPP → Phosphate + H+ + Thiamine phosphate | cytosol | 3.6.1.15 | - | -
ATP:thiamin pyrophosphotransferase | ATP + TPP ⇌ ADP + Thiamin triphosphate | cytosol | 2.7.4.15, 2.7.6.2 | - | -
ATP:4-methyl-5-(2-hydroxyethyl)-thiazole 2-phosphotransferase | ATP + 4-Methyl-5--2-hydroxyethyl-thiazole → ADP + 4-Methyl-5--2-phosphoethyl-thiazole | cytosol | 2.7.1.50 | - | -
1-Deoxy-D-xylulose-5-phosphate pyruvate-lyase (carboxylating) | Pyruvate + H+ + Glyceraldehyde3-phosphate → CO2 + 1-deoxy-D-xylulose5-phosphate | cytosol | 2.2.1.7 | - | -
L-cysteine:[ThiI] sulfurtransferase | L-Cysteine + C15811 ⇌ L-Alanine + C15812 | cytosol | 2.8.1.7 | - | -